Hypericibacter-adhaerens (paromita98/RECONSTRUCTION-OF-GENOME-SCALE-METABOLIC-MODEL): lipid IVA biosynthesis (2,3-diamino-2,3-dideoxy-D-glucopyranose-containing)
Organism: Hypericibacter adhaerens
5 reactions and 2 genes.

- H2O + UDP-3-O-(beta-hydroxymyristoyl)-N-acetylglucosamine <=> Acetate + UDP-3-O-(beta-hydroxymyristoyl)-D-glucosamine in the cytosol. UDP-3-O-[(3R)-3-hydroxymyristoyl]-N-acetylglucosamine amidohydrolase (EC 3.5.1.108), encoded by NZ_CP042582_1_1267974_1267138.
- UDP-3-O-(beta-hydroxymyristoyl)-D-glucosamine + HMA => H+ + UDP-2,3-bis(3-hydroxytetradecanoyl)glucosamine + ACP in the cytosol. (3R)-3-hydroxymyristoyl-[acyl-carrier protein]:UDP-3-O-[(3R)-3-hydroxymyristoyl]-alpha-D-glucosamine N-acetyltransferase (EC 2.3.1.191), no gene assigned.
- H2O + UDP-2,3-bis(3-hydroxytetradecanoyl)glucosamine => 2 H+ + UMP + Lipid X in the cytosol. UDP-2,3-bis[(3R)-3-hydroxymyristoyl]-alpha-D-glucosamine 2,3-bis[(3R)-3-hydroxymyristoyl]-beta-D-glucosaminyl 1-phosphate phosphohydrolase (EC 3.6.1.54), no gene assigned.
- UDP-2,3-bis(3-hydroxytetradecanoyl)glucosamine + Lipid X <=> UDP + Lipid A disaccharide in the cytosol. UDP-2,3-bis(3-hydroxytetradecanoyl)glucosamine:2,3-bis-(3-hydroxytetradecanoyl)-alpha-D-glucosaminyl-1-phosphate 2,3-bis(3-hydroxytetradecanoyl)-glucosaminyltransferase (EC 2.4.1.182), encoded by NZ_CP042582_1_2576899_2575874.
- ATP + Lipid A disaccharide => H+ + ADP + Lipid IV(A) in the cytosol. ATP:2,3,2',3'-tetrakis(3-hydroxytetradecanoyl)-D-glucosaminyl-beta-D-1,6-glucosaminyl-alpha-phosphate 4-O'-phosphotransferase (EC 2.7.1.130), no gene assigned.